Organism: Oryza sativa Kitaake
Source: MapMan bin assignment (PLAZA 5.0)

Genes assigned to this bin (35):
OsKitaake01g337900, OsKitaake01g387500, OsKitaake01g439500, OsKitaake01g441200, OsKitaake01g480700, OsKitaake01g491800, OsKitaake02g263400, OsKitaake02g363000, OsKitaake03g059900, OsKitaake03g085500, OsKitaake03g128100, OsKitaake03g222500, OsKitaake03g289400, OsKitaake04g205100, OsKitaake04g216501, OsKitaake04g311000, OsKitaake05g009800, OsKitaake05g193900, OsKitaake06g018300, OsKitaake06g210200, OsKitaake07g100300, OsKitaake07g125900, OsKitaake07g252300, OsKitaake07g260900, OsKitaake08g022900,
OsKitaake08g041500, OsKitaake08g091600, OsKitaake08g197100, OsKitaake09g202200, OsKitaake10g115200, OsKitaake10g148200, OsKitaake10g162500, OsKitaake10g195600, OsKitaake12g099100, OsKitaake12g224400

MapMan bin: Protein homeostasis > ubiquitin-proteasome system > ubiquitin-fold protein conjugation > ubiquitin conjugation (ubiquitylation) > ubiquitin-ligase E3 activities > RING-domain E3 ligase activities > RING-HC-class E3 ligase
Identifier: 19.2.2.1.4.3.2
Parent bin: Protein homeostasis > ubiquitin-proteasome system > ubiquitin-fold protein conjugation > ubiquitin conjugation (ubiquitylation) > ubiquitin-ligase E3 activities > RING-domain E3 ligase activities
